EMBL GEMs Nocardiopsis alkaliphila YIM 80379: Valine, leucine and isoleucine degradation
Organism: Nocardiopsis alkaliphila YIM 80379
3 reactions and 3 genes.
The model file names no subsystems; reactions are grouped by the subsystem or pathway that their identifiers have in BiGG, VMH, KEGG or MetaCyc, so a group may be only a fragment of its pathway.

reaction | equation | compartment | EC | gene rule | PMID
ECOAH9ir: 2 Methylprop 2 enoyl CoA  2 Methylbut 2 enoyl CoA | H2O + Trans-2-Methylbut-2-enoyl-CoA <-> (S)-3-Hydroxy-2-methylbutyryl-CoA | cytosol | 4.2.1.17 | WP_017606643.1 or WP_033303984.1 | -
HACD9: 3 hydroxyacyl CoA dehydrogenase  2 Methylacetoacetyl CoA | NAD+ + (S)-3-Hydroxy-2-methylbutyryl-CoA <-> H+ + NADH + 2-Methyl-3-acetoacetyl-CoA | cytosol | 1.1.1.35 | - | -
MACCOAT: 2-Methylacetyl-CoA thiolase | CoA + 2-Methyl-3-acetoacetyl-CoA -> Acetyl-CoA + Propanoyl-CoA | cytosol | 2.3.1.9 | WP_017605684.1 | -